Organism: Spirodela polyrhiza
Source: MapMan bin assignment (MapMan store resource 545)

Component VPS51/UNH (1):
spipo29g0002400

Component VPS52/POK (1):
spipo13g0052900

Component VPS53/HIT1 (1):
spipo16g0007900

Component VPS54 (1):
spipo11g0055700

Component Syndetin-like (1):
spipo1g0029600

MapMan bin: Vesicle trafficking > multi-pathway trafficking regulation > vesicle tethering > GARP/EARP complexes
Identifier: 22.5.2.8
Parent bin: Vesicle trafficking > multi-pathway trafficking regulation > vesicle tethering
Child terms with annotated genes: Vesicle trafficking > multi-pathway trafficking regulation > vesicle tethering > GARP/EARP complexes > component VPS51/UNH (1); Vesicle trafficking > multi-pathway trafficking regulation > vesicle tethering > GARP/EARP complexes > component VPS52/POK (1); Vesicle trafficking > multi-pathway trafficking regulation > vesicle tethering > GARP/EARP complexes > component VPS53/HIT1 (1); Vesicle trafficking > multi-pathway trafficking regulation > vesicle tethering > GARP/EARP complexes > GARP-specific component VPS54 (1); Vesicle trafficking > multi-pathway trafficking regulation > vesicle tethering > GARP/EARP complexes > EARP-specific component Syndetin-like (1)
